Aminoacyl-tRNA synthetases in Tumebacillus avium AR23208

Genome GCF_002162355.1 (Bacilli); 22 of 26 orthologous groups present.

- AlaS, Alanyl-tRNA synthetase (COG0013; EC 6.1.1.7): CBW65_RS00445 (WP_087455066.1, 404 aa), CBW65_RS03555 (WP_087455626.1, 422 aa), CBW65_RS09895 (WP_087456650.1, 874 aa)
  tRNA(Ala) + L-alanine + ATP = L-alanyl-tRNA(Ala) + AMP + diphosphate
- AsnS, Aspartyl/asparaginyl-tRNA synthetase (COG0017; EC 6.1.1.22): CBW65_RS19440 (WP_087458256.1, 432 aa)
  tRNA(Asn) + L-asparagine + ATP = L-asparaginyl-tRNA(Asn) + AMP + diphosphate + H(+)
- ArgS, Arginyl-tRNA synthetase (COG0018; EC 6.1.1.19): CBW65_RS02170 (WP_087455390.1, 571 aa)
  tRNA(Arg) + L-arginine + ATP = L-arginyl-tRNA(Arg) + AMP + diphosphate
- AspS, Aspartyl-tRNA synthetase (COG0173; EC 6.1.1.12): CBW65_RS23120 (WP_087458910.1, 611 aa)
  tRNA(Asp) + L-aspartate + ATP = L-aspartyl-tRNA(Asp) + AMP + diphosphate
- CysS, Cysteinyl-tRNA synthetase (COG0215; EC 6.1.1.16): CBW65_RS08230 (WP_087456431.1, 462 aa)
  tRNA(Cys) + L-cysteine + ATP = L-cysteinyl-tRNA(Cys) + AMP + diphosphate
- GatA, Asp-tRNAAsn/Glu-tRNAGln amidotransferase A subunit or related amidase (COG0154; EC 6.3.5.7): CBW65_RS02890 (WP_087455509.1, 481 aa), CBW65_RS06000 (WP_087456074.1, 494 aa)
  L-glutamyl-tRNA(Gln) + L-glutamine + ATP + H2O = L-glutaminyl-tRNA(Gln) + L-glutamate + ADP + phosphate + H(+)
- GatB, Asp-tRNAAsn/Glu-tRNAGln amidotransferase B subunit (COG0064): CBW65_RS02885 (WP_087455508.1, 481 aa)
- GatC, Asp-tRNAAsn/Glu-tRNAGln amidotransferase C subunit (COG0721): CBW65_RS02895 (WP_198299736.1, 96 aa)
- GRS1, Glycyl-tRNA synthetase (COG0423; EC 6.1.1.14): CBW65_RS06030 (WP_087456080.1, 460 aa)
  tRNA(Gly) + glycine + ATP = glycyl-tRNA(Gly) + AMP + diphosphate
- HisS, Histidyl-tRNA synthetase (COG0124; EC 6.1.1.21): CBW65_RS11885 (WP_087457010.1, 415 aa), CBW65_RS23125 (WP_087458911.1, 416 aa)
  tRNA(His) + L-histidine + ATP = L-histidyl-tRNA(His) + AMP + diphosphate + H(+)
- IleS, Isoleucyl-tRNA synthetase (COG0060; EC 6.1.1.5): CBW65_RS16040 (WP_087457689.1, 923 aa)
  tRNA(Ile) + L-isoleucine + ATP = L-isoleucyl-tRNA(Ile) + AMP + diphosphate
- LeuS, Leucyl-tRNA synthetase (COG0495; EC 6.1.1.4): CBW65_RS22845 (WP_087458857.1, 819 aa)
  tRNA(Leu) + L-leucine + ATP = L-leucyl-tRNA(Leu) + AMP + diphosphate
- LysU, Lysyl-tRNA synthetase (class II) (COG1190; EC 6.1.1.6): CBW65_RS07940 (WP_087456409.1, 502 aa)
  tRNA(Lys) + L-lysine + ATP = L-lysyl-tRNA(Lys) + AMP + diphosphate
- MetG, Methionyl-tRNA synthetase (COG0143; EC 6.1.1.10): CBW65_RS07590 (WP_087459157.1, 689 aa)
  tRNA(Met) + L-methionine + ATP = L-methionyl-tRNA(Met) + AMP + diphosphate
- PheS, Phenylalanyl-tRNA synthetase alpha subunit (COG0016; EC 6.1.1.20): CBW65_RS00280 (WP_087455040.1, 354 aa)
  tRNA(Phe) + L-phenylalanine + ATP = L-phenylalanyl-tRNA(Phe) + AMP + diphosphate + H(+)
- PheT, Phenylalanyl-tRNA synthetase beta subunit (COG0072; EC 6.1.1.20): CBW65_RS00275 (WP_087455039.1, 808 aa)
  tRNA(Phe) + L-phenylalanine + ATP = L-phenylalanyl-tRNA(Phe) + AMP + diphosphate + H(+)
- ProS, Prolyl-tRNA synthetase (COG0442; EC 6.1.1.15): CBW65_RS17185 (WP_087457856.1, 572 aa), CBW65_RS18755 (WP_087458129.1, 492 aa)
  tRNA(Pro) + L-proline + ATP = L-prolyl-tRNA(Pro) + AMP + diphosphate
- SerS, Seryl-tRNA synthetase (COG0172; EC 6.1.1.11): CBW65_RS14520 (WP_087457448.1, 425 aa)
  (1) tRNA(Ser) + L-serine + ATP = L-seryl-tRNA(Ser) + AMP + diphosphate + H(+). (2) tRNA(Sec) + L-serine + ATP = L-seryl-tRNA(Sec) + AMP + diphosphate + H(+)
- TrpS, Tryptophanyl-tRNA synthetase (COG0180; EC 6.1.1.2): CBW65_RS09470 (WP_087456599.1, 331 aa), CBW65_RS21200 (WP_087458553.1, 327 aa)
  tRNA(Trp) + L-tryptophan + ATP = L-tryptophyl-tRNA(Trp) + AMP + diphosphate + H(+)
- TyrS, Tyrosyl-tRNA synthetase (COG0162; EC 6.1.1.1): CBW65_RS00240 (WP_087455032.1, 414 aa)
  tRNA(Tyr) + L-tyrosine + ATP = L-tyrosyl-tRNA(Tyr) + AMP + diphosphate + H(+)
- ThrS, Threonyl-tRNA synthetase (COG0441; EC 6.1.1.3): CBW65_RS07860 (WP_198299786.1, 647 aa)
  tRNA(Thr) + L-threonine + ATP = L-threonyl-tRNA(Thr) + AMP + diphosphate + H(+)
- ValS, Valyl-tRNA synthetase (COG0525; EC 6.1.1.9): CBW65_RS21650 (WP_087458636.1, 887 aa)
  tRNA(Val) + L-valine + ATP = L-valyl-tRNA(Val) + AMP + diphosphate
Not found in this genome: GlyS (COG0751), GlyQ (COG0752), LysS (COG1384), SepRS (COG2024)
